Organism: Cenchrus purpureus
Source: MapMan bin assignment (PLAZA 5.0)

Genes assigned to this bin (2):
- GWHGAORA000005
- GWHGAORA000072

MapMan bin: Carbohydrate metabolism > oligosaccharide metabolism > stachyose synthase
Identifier: 3.4.3
Parent bin: Carbohydrate metabolism > oligosaccharide metabolism
